D-ribose degradation in Rugosimonospora africana

Class: Carbohydrate metabolism. Proteins placed by automatic annotation (unreviewed entries).

Sub-pathway: D-ribose 5-phosphate from beta-D-ribopyranose
Step 1 of 2: D-ribose pyranase (EC 5.4.99.62). Genes: rbsD (Raf01_22130, A0A8J3QP78)
  beta-D-ribopyranose = beta-D-ribofuranose [RHEA:25432]
Step 2 of 2: ribokinase (EC 2.7.1.15). Genes: rbsK_1 (Raf01_16880, A0A8J3QN26), rbsK_3 (Raf01_22140, A0A8J3QPT5), rbsK_4 (Raf01_30440, A0A8J3QS42), rbsK_6 (Raf01_88070, A0A8J3VVS7)
  D-ribose + ATP = D-ribose 5-phosphate + ADP + H(+) [RHEA:13697]
